Organism: Homo sapiens
Category: Metabolite Pathway / Metabolic

## Description
Irinotecan, branded as Camptosar, Campto, Onivyde and others, is a cancer medication used to treat colon and small cell lung cancers, alone or with other drugs. Irinotecan can be processed by the cytochrome P450 3A4 enzyme, producing both the side product glutaral, as well as a compound called NPC. the NPC can then be catalyzed by liver carboxylesterase 1 to form 7-ethyl-10-hydroxy-camptothecin, or SN-38. Alternatively, irinotecan can directly form SN-38 via catalysis by liver carboxylesterase 1. After its formation, SN-38 is converted to SN-38 glucuronide by UDP-glucuronosyltransferase 2B11. This can then be converted back to SN-38 in the lysosome by beta-glucuronidase, or can be excreted as the end product of the pathway.

## Proteins
Beta-glucuronidase (GUSB, P08236); Liver carboxylesterase 1 (CES1, P23141); Cytochrome P450 3A4 (CYP3A4, P08684); UDP-glucuronosyltransferase 2B11 (UGT2B11, O75310)

## Compounds and other labels in the diagram
1,4'-Bipiperidine-1'-carboxylic acid; 4-Amino-1-piperidinecarboxylic acid; D-Glucuronic acid; Glutaral; Irinotecan; Oxygen; SN-38; SN-38 Glucuronide; Uridine 5'-diphosphate; Uridine diphosphate glucuronic acid; Water

## Reactions among these elements
1. Irinotecan + Water => SN-38 + 1,4'-Bipiperidine-1'-carboxylic acid; catalysed by Carboxylesterase 1 (CES1)
2. SN-38 + Uridine diphosphate glucuronic acid => SN-38 Glucuronide + Uridine 5'-diphosphate; catalysed by UDP-glucuronosyltransferase 2B11 (UGT2B11)
3. SN-38 Glucuronide + Water => SN-38 + D-Glucuronic acid; catalysed by Beta-glucuronidase (GUSB)
4. Irinotecan => NPC; catalysed by Cytochrome P450 3A4 (CYP3A4)
5. NPC + Water => SN-38 + 4-Amino-1-piperidinecarboxylic acid; catalysed by Carboxylesterase 1 (CES1)

## References
PMID 11489791, PMID 1918003, PMID 8218228, PMID 8406473, PMID 11181494, PMID 3460094, PMID 3267210, PMID 9675083, PMID 15489334

Pathway: Irinotecan Metabolism (SMP0121086, PW122355)